Organism: Paenibacillus vortex V453. Proteins placed by automatic annotation (unreviewed entries).

Member: preQ1 synthase (EC 1.7.1.13). Genes: queF (PVOR_09210, A0A2R9SYQ4)
  7-aminomethyl-7-carbaguanine + 2 NADP(+) = 7-cyano-7-carbaguanine + 2 NADPH + 3 H(+) [RHEA:13409]
Member: tRNA-guanosine(34) preQ1 transglycosylase (EC 2.4.2.29). Genes: tgt (PVOR_09944, A0A2R9SWW6)
  7-aminomethyl-7-carbaguanine + guanosine(34) in tRNA = 7-aminomethyl-7-carbaguanosine(34) in tRNA + guanine [RHEA:24104]
Member: S-adenosylmethionine:tRNA ribosyltransferase-isomerase (EC 2.4.99.17). Genes: queA (PVOR_09939, A0A2R9SX21)
  7-aminomethyl-7-carbaguanosine(34) in tRNA + S-adenosyl-L-methionine = epoxyqueuosine(34) in tRNA + adenine + L-methionine + 2 H(+) [RHEA:32155]

Pathway: tRNA-queuosine biosynthesis (trna modification) in Paenibacillus vortex V453.
